# Mismatch repair - Francisella marina
KEGG pathway fmi03430
Organism: Francisella marina (Prokaryotes > Bacteria > other Gammaproteobacteria > Francisella)
Projected from a reference pathway through KEGG orthologs, so not all of it need apply to this organism.
Class: Genetic Information Processing > Replication and repair

DNA mismatch repair (MMR) is a highly conserved biological pathway that plays a key role in maintaining genomic stability. MMR corrects DNA mismatches generated during DNA replication, thereby preventing mutations from becoming permanent in dividing cells. MMR also suppresses homologous recombination and was recently shown to play a role in DNA damage signaling. Defects in MMR are associated with genome-wide instability, predisposition to certain types of cancer including HNPCC, resistance to certain chemotherapeutic agents, and abnormalities in meiosis and sterility in mammalian systems. The Escherichia coli MMR pathway has been extensively studied and is well characterized. In E. coli, the mismatch-activated MutS-MutL-ATP complex licenses MutH to incise the nearest unmethylated GATC sequence. UvrD and an exonuclease generate a gap. This gap is filled by pol III and DNA ligase. The GATC sites are then methylated by Dam. Several human MMR proteins have been identified based on their homology to E. coli MMR proteins. These include human homologs of MutS and MutL. Although E. coli MutS and MutL proteins are homodimers, human MutS and MutL homologs are heterodimers. The role of hemimethylated dGATC sites as a signal for strand discrimination is not conserved from E. coli to human. Human MMR is presumed to be nick-directed in vivo, and is thought to discriminate daughter and template strands using a strand-specific nick.

Genes:
  F0R74_04595: exodeoxyribonuclease I [K01141; EC 3.1.11.1]
  ligA (F0R74_05540): NAD-dependent DNA ligase LigA [K01972; EC 6.5.1.2]
  dnaE (F0R74_00875): DNA polymerase III subunit alpha [K02337; EC 2.7.7.7]
  F0R74_08470: DNA polymerase III subunit beta [K02338; EC 2.7.7.7]
  F0R74_09450: DNA polymerase III subunit chi [K02339; EC 2.7.7.7]
  holA (F0R74_09280): DNA polymerase III subunit delta [K02340; EC 2.7.7.7]
  F0R74_01145: DNA polymerase III subunit delta' [K02341; EC 2.7.7.7]
  dnaQ (F0R74_03955): DNA polymerase III subunit epsilon [K02342; EC 2.7.7.7]
  dnaX (F0R74_09245): DNA polymerase III subunit gamma/tau [K02343; EC 2.7.7.7]
  F0R74_06825: single-stranded DNA-binding protein [K03111]
  ssb (F0R74_09005): single-stranded DNA-binding protein [K03111]
  mutS (F0R74_06450): DNA mismatch repair protein MutS [K03555]
  mutL (F0R74_01275): DNA mismatch repair protein MutL [K03572]
  F0R74_04495: exodeoxyribonuclease VII large subunit [K03601; EC 3.1.11.6]
  F0R74_04490: hypothetical protein [K03602; EC 3.1.11.6]
  F0R74_02845: ATP-dependent helicase [K03657; EC 5.6.2.4]
  F0R74_07325: AAA family ATPase [K03657; EC 5.6.2.4]
  recJ (F0R74_01230): single-stranded-DNA-specific exonuclease [K07462; EC 3.1.-.-]
